A KEGG organism pathway
Organism: Kangiella koreensis (Prokaryotes > Bacteria > other Gammaproteobacteria > Kangiella)
Genes are placed on KEGG's reference pathway by orthology. The organism may not use every step.

## Reaction sequence 1
Step 1: Pyruvate + Thiamin diphosphate => 2-(alpha-Hydroxyethyl)thiamine diphosphate. Pyruvate + Thiamin diphosphate <=> 2-(alpha-Hydroxyethyl)thiamine diphosphate + CO2 (R00014, EC 1.2.4.1). Catalysed by pyruvate dehydrogenase E1 component: Kkor_0712.
Step 2: 2-(alpha-Hydroxyethyl)thiamine diphosphate + Enzyme N6-(lipoyl)lysine <=> [Dihydrolipoyllysine-residue acetyltransferase] S-acetyldihydrolipoyllysine + Thiamin diphosphate (R03270, EC 1.2.4.1). Catalysed by pyruvate dehydrogenase E1 component: Kkor_0712.
Step 3: [Dihydrolipoyllysine-residue acetyltransferase] S-acetyldihydrolipoyllysine => Acetyl-CoA + Enzyme N6-(dihydrolipoyl)lysine. Acetyl-CoA + Enzyme N6-(dihydrolipoyl)lysine <=> CoA + [Dihydrolipoyllysine-residue acetyltransferase] S-acetyldihydrolipoyllysine (R02569, EC 2.3.1.12). Catalysed by pyruvate dehydrogenase E2 component (dihydrolipoyllysine-residue acetyltransferase): Kkor_0713.
Alternative to steps 1-3: Pyruvate => Acetyl-CoA. Pyruvate + CoA + NAD+ <=> Acetyl-CoA + CO2 + NADH + H+ (R00209, EC 1.2.1.104). Catalysed by pyruvate dehydrogenase E1 component: Kkor_0712; dihydrolipoyl dehydrogenase: Kkor_0714; pyruvate dehydrogenase E2 component (dihydrolipoyllysine-residue acetyltransferase): Kkor_0713.
Step 4: Enzyme N6-(dihydrolipoyl)lysine <=> Enzyme N6-(lipoyl)lysine. Enzyme N6-(dihydrolipoyl)lysine + NAD+ <=> Enzyme N6-(lipoyl)lysine + NADH + H+ (R07618, EC 1.8.1.4). Catalysed by dihydrolipoyl dehydrogenase: Kkor_0714.

## Reaction sequence 2
Step 1: Octanoyl-[acp] => [Lipoyl-carrier protein E2]-N6-octanoyl-L-lysine. Octanoyl-[acp] + Lipoyl-carrier protein E2 <=> [Lipoyl-carrier protein E2]-N6-octanoyl-L-lysine + Acyl-carrier protein (R12427, EC 2.3.1.181). Catalysed by lipoyl(octanoyl) transferase: Kkor_0336.
Step 2: [Lipoyl-carrier protein E2]-N6-octanoyl-L-lysine => Enzyme N6-(dihydrolipoyl)lysine. [Lipoyl-carrier protein E2]-N6-octanoyl-L-lysine + [Fe-S] cluster scaffold protein carrying a [4Fe-4S]2+ cluster + 2 S-Adenosyl-L-methionine + 2 Reduced [2Fe-2S] ferredoxin + 8 H+ <=> Enzyme N6-(dihydrolipoyl)lysine + [Fe-S] cluster scaffold protein + 2 Hydrogen sulfide + 4 Fe2+ + 2 L-Methionine + 2 5'-Deoxyadenosine + 2 Oxidized [2Fe-2S] ferredoxin (R12423, EC 2.8.1.8). Catalysed by lipoyl synthase: Kkor_0337.
Step 3: From the substrate of step 1: Octanoyl-[acp] => [Glycine cleavage system H]-N6-octanoyl-L-lysine. Octanoyl-[acp] + Glycine cleavage system H <=> [Glycine cleavage system H]-N6-octanoyl-L-lysine + Acyl-carrier protein (R12428, EC 2.3.1.181). Catalysed by lipoyl(octanoyl) transferase: Kkor_0336.
Step 4: [Glycine cleavage system H]-N6-octanoyl-L-lysine => Dihydrolipoylprotein. [Glycine cleavage system H]-N6-octanoyl-L-lysine + [Fe-S] cluster scaffold protein carrying a [4Fe-4S]2+ cluster + 2 S-Adenosyl-L-methionine + 2 Reduced [2Fe-2S] ferredoxin + 8 H+ <=> Dihydrolipoylprotein + [Fe-S] cluster scaffold protein + 2 Hydrogen sulfide + 4 Fe2+ + 2 L-Methionine + 2 5'-Deoxyadenosine + 2 Oxidized [2Fe-2S] ferredoxin (R12424, EC 2.8.1.8). Catalysed by lipoyl synthase: Kkor_0337.

## Reaction sequence 3
Step 1: Glycine + Lipoylprotein <=> [Protein]-S8-aminomethyldihydrolipoyllysine + CO2 (R03425, EC 1.4.4.2). Catalysed by glycine cleavage system P protein (glycine dehydrogenase): Kkor_2455.
Step 2: [Protein]-S8-aminomethyldihydrolipoyllysine + Tetrahydrofolate <=> Dihydrolipoylprotein + 5,10-Methylenetetrahydrofolate + Ammonia (R04125, EC 2.1.2.10). Catalysed by glycine cleavage system T protein (aminomethyltransferase): Kkor_2457.
Step 3: Dihydrolipoylprotein <=> Lipoylprotein. Dihydrolipoylprotein + NAD+ <=> Lipoylprotein + NADH + H+ (R03815, EC 1.8.1.4). Catalysed by dihydrolipoyl dehydrogenase: Kkor_0714.
Step 4: From the substrate of step 2: Glycine + Tetrahydrofolate => Ammonia + 5,10-Methylenetetrahydrofolate. Glycine + Tetrahydrofolate + NAD+ <=> 5,10-Methylenetetrahydrofolate + Ammonia + CO2 + NADH + H+ (R01221, EC 1.4.1.27). Catalysed by glycine cleavage system P protein (glycine dehydrogenase): Kkor_2455; dihydrolipoyl dehydrogenase: Kkor_0714; glycine cleavage system T protein (aminomethyltransferase): Kkor_2457; glycine cleavage system H protein: Kkor_2456.

## Further reactions
Links Enzyme N6-(dihydrolipoyl)lysine + 2-Methylpropanoyl-CoA and [Dihydrolipoyllysine-residue (2-methylpropanoyl)transferase] S-(2-methylpropanoyl)dihydrolipoyllysine. 2-Methylpropanoyl-CoA + Enzyme N6-(dihydrolipoyl)lysine <=> CoA + [Dihydrolipoyllysine-residue (2-methylpropanoyl)transferase] S-(2-methylpropanoyl)dihydrolipoyllysine (R02662, EC 2.3.1.168). Catalysed by 2-oxoisovalerate dehydrogenase E2 component (dihydrolipoyl transacylase): Kkor_1493.
Links Enzyme N6-(dihydrolipoyl)lysine + (S)-2-Methylbutanoyl-CoA and [Dihydrolipoyllysine-residue (2-methylpropanoyl)transferase] S-(2-methylbutanoyl)dihydrolipoyllysine. (S)-2-Methylbutanoyl-CoA + Enzyme N6-(dihydrolipoyl)lysine <=> CoA + [Dihydrolipoyllysine-residue (2-methylpropanoyl)transferase] S-(2-methylbutanoyl)dihydrolipoyllysine (R03174, EC 2.3.1.168). Catalysed by 2-oxoisovalerate dehydrogenase E2 component (dihydrolipoyl transacylase): Kkor_1493.
Links Enzyme N6-(dihydrolipoyl)lysine + 3-Methylbutanoyl-CoA and [Dihydrolipoyllysine-residue (2-methylpropanoyl)transferase] S-(3-methylbutanoyl)dihydrolipoyllysine. 3-Methylbutanoyl-CoA + Enzyme N6-(dihydrolipoyl)lysine <=> CoA + [Dihydrolipoyllysine-residue (2-methylpropanoyl)transferase] S-(3-methylbutanoyl)dihydrolipoyllysine (R04097, EC 2.3.1.168). Catalysed by 2-oxoisovalerate dehydrogenase E2 component (dihydrolipoyl transacylase): Kkor_1493.
2-Oxoglutarate + Thiamin diphosphate => 3-Carboxy-1-hydroxypropyl-ThPP. 2-Oxoglutarate + Thiamin diphosphate <=> 3-Carboxy-1-hydroxypropyl-ThPP + CO2 (R00621, EC 1.2.4.2). Catalysed by 2-oxoglutarate dehydrogenase E1 component: Kkor_1541.
3-Carboxy-1-hydroxypropyl-ThPP + Enzyme N6-(lipoyl)lysine <=> [Dihydrolipoyllysine-residue succinyltransferase] S-succinyldihydrolipoyllysine + Thiamin diphosphate (R03316, EC 1.2.4.2). Catalysed by 2-oxoglutarate dehydrogenase E1 component: Kkor_1541.
Links Thiamin diphosphate + 3-Methyl-2-oxobutanoic acid and 2-Methyl-1-hydroxypropyl-ThPP. 3-Methyl-2-oxobutanoic acid + Thiamin diphosphate <=> 2-Methyl-1-hydroxypropyl-ThPP + CO2 (R07599, EC 1.2.4.4). Catalysed by 2-oxoisovalerate dehydrogenase E1 component subunit alpha: Kkor_1491; 2-oxoisovalerate dehydrogenase E1 component subunit beta: Kkor_1492; 2-oxoisovalerate dehydrogenase E1 component: Kkor_1768.
Links 2-Methyl-1-hydroxypropyl-ThPP + Enzyme N6-(lipoyl)lysine and Thiamin diphosphate + [Dihydrolipoyllysine-residue (2-methylpropanoyl)transferase] S-(2-methylpropanoyl)dihydrolipoyllysine. 2-Methyl-1-hydroxypropyl-ThPP + Enzyme N6-(lipoyl)lysine <=> [Dihydrolipoyllysine-residue (2-methylpropanoyl)transferase] S-(2-methylpropanoyl)dihydrolipoyllysine + Thiamin diphosphate (R07600, EC 1.2.4.4). Catalysed by 2-oxoisovalerate dehydrogenase E1 component subunit alpha: Kkor_1491; 2-oxoisovalerate dehydrogenase E1 component subunit beta: Kkor_1492; 2-oxoisovalerate dehydrogenase E1 component: Kkor_1768.
Links Thiamin diphosphate + 4-Methyl-2-oxopentanoate and 3-Methyl-1-hydroxybutyl-ThPP. 4-Methyl-2-oxopentanoate + Thiamin diphosphate <=> 3-Methyl-1-hydroxybutyl-ThPP + CO2 (R07601, EC 1.2.4.4). Catalysed by 2-oxoisovalerate dehydrogenase E1 component subunit alpha: Kkor_1491; 2-oxoisovalerate dehydrogenase E1 component subunit beta: Kkor_1492; 2-oxoisovalerate dehydrogenase E1 component: Kkor_1768.
Links 3-Methyl-1-hydroxybutyl-ThPP + Enzyme N6-(lipoyl)lysine and Thiamin diphosphate + [Dihydrolipoyllysine-residue (2-methylpropanoyl)transferase] S-(3-methylbutanoyl)dihydrolipoyllysine. 3-Methyl-1-hydroxybutyl-ThPP + Enzyme N6-(lipoyl)lysine <=> [Dihydrolipoyllysine-residue (2-methylpropanoyl)transferase] S-(3-methylbutanoyl)dihydrolipoyllysine + Thiamin diphosphate (R07602, EC 1.2.4.4). Catalysed by 2-oxoisovalerate dehydrogenase E1 component subunit alpha: Kkor_1491; 2-oxoisovalerate dehydrogenase E1 component subunit beta: Kkor_1492; 2-oxoisovalerate dehydrogenase E1 component: Kkor_1768.
Links Thiamin diphosphate + (S)-3-Methyl-2-oxopentanoic acid and 2-Methyl-1-hydroxybutyl-ThPP. (S)-3-Methyl-2-oxopentanoic acid + Thiamin diphosphate <=> 2-Methyl-1-hydroxybutyl-ThPP + CO2 (R07603, EC 1.2.4.4). Catalysed by 2-oxoisovalerate dehydrogenase E1 component subunit alpha: Kkor_1491; 2-oxoisovalerate dehydrogenase E1 component subunit beta: Kkor_1492; 2-oxoisovalerate dehydrogenase E1 component: Kkor_1768.
Links 2-Methyl-1-hydroxybutyl-ThPP + Enzyme N6-(lipoyl)lysine and Thiamin diphosphate + [Dihydrolipoyllysine-residue (2-methylpropanoyl)transferase] S-(2-methylbutanoyl)dihydrolipoyllysine. 2-Methyl-1-hydroxybutyl-ThPP + Enzyme N6-(lipoyl)lysine <=> [Dihydrolipoyllysine-residue (2-methylpropanoyl)transferase] S-(2-methylbutanoyl)dihydrolipoyllysine + Thiamin diphosphate (R07604, EC 1.2.4.4). Catalysed by 2-oxoisovalerate dehydrogenase E1 component subunit alpha: Kkor_1491; 2-oxoisovalerate dehydrogenase E1 component subunit beta: Kkor_1492; 2-oxoisovalerate dehydrogenase E1 component: Kkor_1768.
[Dihydrolipoyllysine-residue succinyltransferase] S-glutaryldihydrolipoyllysine => Enzyme N6-(dihydrolipoyl)lysine + Glutaryl-CoA. Glutaryl-CoA + Enzyme N6-(dihydrolipoyl)lysine <=> CoA + [Dihydrolipoyllysine-residue succinyltransferase] S-glutaryldihydrolipoyllysine (R02571, EC 2.3.1.61). Catalysed by 2-oxoglutarate dehydrogenase E2 component (dihydrolipoamide succinyltransferase): Kkor_1540.
[Dihydrolipoyllysine-residue succinyltransferase] S-succinyldihydrolipoyllysine => Succinyl-CoA + Enzyme N6-(dihydrolipoyl)lysine. Succinyl-CoA + Enzyme N6-(dihydrolipoyl)lysine <=> CoA + [Dihydrolipoyllysine-residue succinyltransferase] S-succinyldihydrolipoyllysine (R02570, EC 2.3.1.61). Catalysed by 2-oxoglutarate dehydrogenase E2 component (dihydrolipoamide succinyltransferase): Kkor_1540.

Name of this pathway: Lipoic acid metabolism - Kangiella koreensis
KEGG pathway kko00785
Class: Metabolism > Metabolism of cofactors and vitamins

## Modules complete in this genome
Glycine cleavage system (M00621)
Pyruvate oxidation, pyruvate => acetyl-CoA (M00307)
Lipoic acid biosynthesis, plants and bacteria, octanoyl-ACP => dihydrolipoyl-E2/H (M00881)
